# Glutathione metabolism - Limnospira platensis
KEGG pathway arp00480
Organism: Limnospira platensis (Prokaryotes > Bacteria > Cyanobacteriota > Limnospira)
Projected from a reference pathway through KEGG orthologs, so not all of it need apply to this organism.
Class: Metabolism > Metabolism of other amino acids

[Reactions]
gamma-L-Glutamyl-L-cysteine => Glutathione. ATP + gamma-L-Glutamyl-L-cysteine + Glycine <=> ADP + Orthophosphate + Glutathione (R00497, EC 6.3.2.3). Catalysed by glutathione synthase: gshB (NIES39_C00550).
5-Oxoproline => L-Glutamate. ATP + 5-Oxoproline + 2 H2O <=> ADP + Orthophosphate + L-Glutamate (R00251, EC 3.5.2.9). Catalysed by 5-oxoprolinase (ATP-hydrolysing): NIES39_Q00470.
NADPH + Glutathione disulfide => NADP+ + Glutathione. 2 Glutathione + NADP+ <=> Glutathione disulfide + NADPH + H+ (R00115, EC 1.8.1.7). Catalysed by glutathione reductase (NADPH): gor (NIES39_L00870).
Glutathione => Cys-Gly + L-Glutamate. Glutathione + H2O <=> Cys-Gly + L-Glutamate (R00494, EC 3.4.19.13). Catalysed by gamma-glutamyltranspeptidase / glutathione hydrolase: ggt (NIES39_O04730).
Cys-Gly => Glycine + L-Cysteine. Cys-Gly + H2O <=> L-Cysteine + Glycine (R00899, EC 3.4.11.1, 3.4.11.2). Catalysed by leucyl aminopeptidase: NIES39_D00310; aminopeptidase N: NIES39_C02330.
Glutathione + L-Amino acid => (5-L-Glutamyl)-L-amino acid + Cys-Gly. Glutathione + L-Amino acid <=> Cys-Gly + (5-L-Glutamyl)-L-amino acid (R01262, EC 2.3.2.2). Catalysed by gamma-glutamyltranspeptidase / glutathione hydrolase: ggt.
RX + Glutathione => R-S-Glutathione. RX + Glutathione <=> Halide + R-S-Glutathione (R03522, EC 2.5.1.18). Catalysed by glutathione S-transferase: NIES39_Q00410.
R-S-Glutathione => R-S-Cysteinylglycine + L-Glutamate. R-S-Glutathione + H2O <=> R-S-Cysteinylglycine + L-Glutamate (R03916, EC 2.3.2.2). Catalysed by gamma-glutamyltranspeptidase / glutathione hydrolase: ggt.
R-S-Cysteinylglycine => S-Substituted L-cysteine + Glycine. R-S-Cysteinylglycine + H2O <=> S-Substituted L-cysteine + Glycine (R04951, EC 3.4.11.1, 3.4.11.2). Catalysed by leucyl aminopeptidase: NIES39_D00310; aminopeptidase N: NIES39_C02330.
NADP+ => NADPH. Isocitrate + NADP+ <=> 2-Oxoglutarate + CO2 + NADPH + H+ (R00267, EC 1.1.1.42). Catalysed by isocitrate dehydrogenase: icd (NIES39_D04230).
NADP+ => NADPH. 6-Phospho-D-gluconate + NADP+ <=> D-Ribulose 5-phosphate + CO2 + NADPH + H+ (R01528, EC 1.1.1.44). Catalysed by 6-phosphogluconate dehydrogenase: gnd (NIES39_J01470).
NADP+ => NADPH. beta-D-Glucose 6-phosphate + NADP+ <=> D-Glucono-1,5-lactone 6-phosphate + NADPH + H+ (R02736, EC 1.1.1.363, 1.1.1.49). Catalysed by glucose-6-phosphate 1-dehydrogenase: zwf (NIES39_A01850).
Putrescine => Spermidine. S-Adenosylmethioninamine + Putrescine <=> 5'-Methylthioadenosine + Spermidine (R01920, EC 2.5.1.16). Catalysed by spermidine synthase: speE (NIES39_E00220).
Cadaverine => Aminopropylcadaverine. S-Adenosylmethioninamine + Cadaverine <=> 5'-Methylthioadenosine + Aminopropylcadaverine (R08359, EC 2.5.1.16). Catalysed by spermidine synthase: speE.

[Compounds on the reference map, across all species]
NADPH; NADP+; Acetyl-CoA; L-Glutamate; Glycine; Glutathione; Ascorbate; L-Ornithine; L-Cysteine; Glutathione disulfide; Putrescine; L-Amino acid; Spermidine; gamma-L-Glutamyl-L-cysteine; Spermine; RX; Cys-Gly; Cadaverine; 5-Oxoproline; Trypanothione; R-S-Glutathione; Trypanothione disulfide; Bis-gamma-glutamylcystine; (5-L-Glutamyl)-L-amino acid; Dehydroascorbate; S-Substituted L-cysteine; S-Substituted N-acetyl-L-cysteine; R-S-Cysteinylglycine; Glutathionylspermidine; Glutathionylspermine; Bis(glutathionyl)spermine; Bis(glutathionyl)spermine disulfide; Aminopropylcadaverine; Glutathionylaminopropylcadaverine; Homotrypanothione; Homotrypanothione disulfide; Tryparedoxin; Tryparedoxin disulfide

[Related pathways]
Arginine biosynthesis; Alanine, aspartate and glutamate metabolism; Cysteine and methionine metabolism; Taurine and hypotaurine metabolism; Cyanoamino acid metabolism
